# Glycerolipid metabolism - Streptomyces rectiverticillatus
KEGG pathway srk00561
Organism: Streptomyces rectiverticillatus (Prokaryotes > Bacteria > Actinomycetota > Streptomyces)
Genes are placed on KEGG's reference pathway by orthology. The organism may not use every step.
Class: Metabolism > Lipid metabolism

## Reactions
- 1-Acyl-sn-glycerol 3-phosphate => Phosphatidate. Phosphatidate + CoA <=> 1-Acyl-sn-glycerol 3-phosphate + Acyl-CoA (R02241, EC 2.3.1.51). Catalysed by 1-acyl-sn-glycerol-3-phosphate acyltransferase: FGW37_03875, FGW37_06350, FGW37_07355, FGW37_08930.
- 1,2-Diacyl-sn-glycerol => Triacylglycerol. Triacylglycerol + CoA <=> 1,2-Diacyl-sn-glycerol + Acyl-CoA (R02251, EC 2.3.1.20). Catalysed by wax synthase / diacylglycerol O-acyltransferase: FGW37_00145.
- sn-Glycerol 3-phosphate => Glycerol. sn-Glycerol 3-phosphate + H2O <=> Glycerol + Orthophosphate (R00841, EC 3.1.3.21). Catalysed by glycerol-1-phosphatase: FGW37_07510.
- Glycerol => sn-Glycerol 3-phosphate. ATP + Glycerol <=> ADP + sn-Glycerol 3-phosphate (R00847, EC 2.7.1.30). Catalysed by glycerol kinase: glpK (FGW37_04845), glpK (FGW37_06790).
- 1,2-Diacyl-sn-glycerol => Phosphatidate. ATP + 1,2-Diacyl-sn-glycerol <=> ADP + Phosphatidate (R02240, EC 2.7.1.107). Catalysed by diacylglycerol kinase (ATP): FGW37_06640.
- 1,2-Diacyl-sn-glycerol => 3-D-Glucosyl-1,2-diacylglycerol. UDP-glucose + 1,2-Diacyl-sn-glycerol <=> UDP + 3-D-Glucosyl-1,2-diacylglycerol (R02689, EC 2.4.1.336). Catalysed by 1,2-diacylglycerol 3-beta-glucosyltransferase: FGW37_01455, FGW37_08465, FGW37_10980.
- Glycerone => Glycerone phosphate. Phosphoenolpyruvate + Glycerone <=> Pyruvate + Glycerone phosphate (R01012, EC 2.7.1.121). Catalysed by phosphoenolpyruvate---glycerone phosphotransferase subunit DhaK: dhaK (FGW37_29820).
- D-Glyceraldehyde <=> D-Glycerate. D-Glyceraldehyde + NAD+ + H2O <=> D-Glycerate + NADH + H+ (R01752, EC 1.2.1.3). Catalysed by aldehyde dehydrogenase (NAD+): FGW37_06985, FGW37_09895, FGW37_18260, FGW37_20510, FGW37_32815.
- D-Glycerate => 2-Phospho-D-glycerate. D-Glycerate + ATP <=> 2-Phospho-D-glycerate + ADP (R08572, EC 2.7.1.165). Catalysed by glycerate 2-kinase: FGW37_26400.
- Glycerol <=> D-Glyceraldehyde. Glycerol + NADP+ <=> D-Glyceraldehyde + NADPH + H+ (R01041, EC 1.1.1.2). Catalysed by alcohol dehydrogenase (NADP+): FGW37_30865.

## Compounds on the reference map, across all species
UDP-glucose; Acyl-CoA; sn-Glycerol 3-phosphate; D-Glucose 1-phosphate; Glycerone phosphate; Glycerol; Fatty acid; Acyl-[acyl-carrier protein]; Glycerone; 3-Phospho-D-glycerate; D-Glycerate; Phosphatidate; Triacylglycerol; D-Glyceraldehyde; 2-Phospho-D-glycerate; 1,2-Diacyl-sn-glycerol; 1-Acyl-sn-glycerol 3-phosphate; 3-Hydroxypropanal; 1-Acylglycerol; Acyl phosphate; Propane-1,3-diol; 1,2-Diacyl-3-beta-D-galactosyl-sn-glycerol; 3-D-Glucosyl-1,2-diacylglycerol; 2-Acyl-3-O-(beta-D-galactosyl)-sn-glycerol; 1,2-Diacyl-3-[3-(alpha-D-N-acetylneuraminyl)-beta-D-galactosyl]-sn-glycerol; 3-beta-D-Galactosyl-sn-glycerol; Digalactosyl-diacylglycerol; Acyl1-monogalactosyl-diacylglycerol; Diglucosyldiacylglycerol; Glycerophosphoglycoglycerolipid; Lipoteichoic acid; 1,2-Diacyl-3-alpha-D-glucosyl-sn-glycerol; alpha-Kojibiosyldiacylglycerol; UDP-6-sulfoquinovose; Sulfoquinovosyldiacylglycerol; Glycerophosphoglycoglycerolipid; Lipoteichoic acid; 1,2-Diacyl-3-O-[beta-D-galactosyl-(1->6)-beta-D-galactosyl]-sn-glycerol

## Related pathways
- Glycolysis / Gluconeogenesis; Fatty acid degradation; Glycerophospholipid metabolism
